Pathway: Arginine biosynthesis - Spirochaeta africana
KEGG pathway sfc00220
Organism: Spirochaeta africana (Prokaryotes > Bacteria > Spirochaetota > Spirochaeta)
Derived from the reference map by orthology, which does not show that the pathway is active here.
Class: Metabolism > Amino acid metabolism

Ornithine biosynthesis, glutamate => ornithine (module M00028, complete in this genome)
Step 1: L-Glutamate => N-Acetyl-L-glutamate. Acetyl-CoA + L-Glutamate <=> CoA + N-Acetyl-L-glutamate (R00259, EC 2.3.1.1). Catalysed by glutamate N-acetyltransferase / amino-acid N-acetyltransferase: Spiaf_2538; amino-acid N-acetyltransferase: Spiaf_1271.
Step 2: N-Acetyl-L-glutamate => N-Acetyl-L-glutamate 5-phosphate. ATP + N-Acetyl-L-glutamate <=> ADP + N-Acetyl-L-glutamate 5-phosphate (R02649, EC 2.7.2.8). Catalysed by acetylglutamate kinase: Spiaf_0193.
Step 3: N-Acetyl-L-glutamate 5-phosphate => N-Acetyl-L-glutamate 5-semialdehyde. N-Acetyl-L-glutamate 5-semialdehyde + Orthophosphate + NADP+ <=> N-Acetyl-L-glutamate 5-phosphate + NADPH + H+ (R03443, EC 1.2.1.38). Catalysed by N-acetyl-gamma-glutamyl-phosphate reductase: Spiaf_0194.
Step 4: N-Acetyl-L-glutamate 5-semialdehyde => N-Acetylornithine. N-Acetylornithine + 2-Oxoglutarate <=> N-Acetyl-L-glutamate 5-semialdehyde + L-Glutamate (R02283, EC 2.6.1.11). Catalysed by acetylornithine/N-succinyldiaminopimelate aminotransferase: Spiaf_0192.
Step 5: N-Acetylornithine => L-Ornithine. N-Acetylornithine + H2O <=> Acetate + L-Ornithine (R00669, EC 3.5.1.16). Catalysed by acetylornithine deacetylase: Spiaf_2053. Alternatively: N-Acetylornithine + L-Glutamate <=> L-Ornithine + N-Acetyl-L-glutamate (R02282, EC 2.3.1.35). Catalysed by glutamate N-acetyltransferase / amino-acid N-acetyltransferase: Spiaf_2538.

Arginine biosynthesis, ornithine => arginine (module M00844, complete in this genome)
Step 1: Carbamoyl phosphate + L-Ornithine => L-Citrulline. Carbamoyl phosphate + L-Ornithine <=> Orthophosphate + L-Citrulline (R01398, EC 2.1.3.3). Catalysed by ornithine carbamoyltransferase: Spiaf_1137.
Step 2: L-Citrulline + L-Aspartate => N-(L-Arginino)succinate. ATP + L-Citrulline + L-Aspartate <=> AMP + Diphosphate + N-(L-Arginino)succinate (R01954, EC 6.3.4.5). Catalysed by argininosuccinate synthase: Spiaf_0191.
Step 3: N-(L-Arginino)succinate => L-Arginine + Fumarate. N-(L-Arginino)succinate <=> Fumarate + L-Arginine (R01086, EC 4.3.2.1). Catalysed by argininosuccinate lyase: Spiaf_2010.

Ornithine-ammonia cycle (module M00978, partly present)
Step 1: Ammonia => L-Glutamine. ATP + L-Glutamate + Ammonia <=> ADP + Orthophosphate + L-Glutamine (R00253, EC 6.3.1.2). Catalysed by glutamine synthetase: Spiaf_0307, Spiaf_1199.
Step 2: L-Glutamine => Carbamoyl phosphate. 2 ATP + L-Glutamine + HCO3- + H2O <=> 2 ADP + Orthophosphate + L-Glutamate + Carbamoyl phosphate (R00575, EC 6.3.5.5). Catalysed by carbamoyl-phosphate synthase large subunit: Spiaf_1895, Spiaf_1848; carbamoyl-phosphate synthase small subunit: Spiaf_1896.
Step 3: Carbamoyl phosphate => L-Citrulline. Reaction R01398 (Spiaf_1137), as in step 1 of module M00844.
Step 4: L-Citrulline => N-(L-Arginino)succinate. Reaction R01954 (Spiaf_0191), as in step 2 of module M00844.
Step 5: N-(L-Arginino)succinate => L-Arginine. Reaction R01086 (Spiaf_2010), as in step 3 of module M00844.
Step 6: L-Arginine => CO2 + Ammonia. Reaction R13308. No gene is listed for this step.

Further reactions
  N-Acetyl-L-citrulline => L-Citrulline. N-Acetyl-L-citrulline + H2O <=> Acetate + L-Citrulline (R09107, EC 3.5.1.16). Catalysed by acetylornithine deacetylase: Spiaf_2053.
  L-Glutamate <=> Ammonia. L-Glutamate + NADP+ + H2O <=> 2-Oxoglutarate + Ammonia + NADPH + H+ (R00248, EC 1.4.1.4). Catalysed by glutamate dehydrogenase (NADP+): Spiaf_2158.
  L-Arginine <=> L-Citrulline. L-Arginine + H2O <=> L-Citrulline + Ammonia (R00552, EC 3.5.3.6). Catalysed by arginine deiminase: Spiaf_1193.
  L-Glutamine => Ammonia. L-Glutamine + H2O <=> L-Glutamate + Ammonia (R00256, EC 3.5.1.2, 6.3.5.5). Catalysed by carbamoyl-phosphate synthase large subunit: Spiaf_1895, Spiaf_1848; carbamoyl-phosphate synthase small subunit: Spiaf_1896; phosphoribosylformylglycinamidine synthase subunit PurQ / glutaminase: Spiaf_0089.
  2-Oxoglutarate => L-Glutamate. L-Alanine + 2-Oxoglutarate <=> Pyruvate + L-Glutamate (R00258, EC 2.6.1.2). Catalysed by alanine-synthesizing transaminase: Spiaf_1925, Spiaf_0410.

Compounds on the reference map, across all species
CO2; Ammonia; L-Glutamate; 2-Oxoglutarate; L-Aspartate; L-Arginine; L-Glutamine; L-Ornithine; Urea; Fumarate; Carbamoyl phosphate; L-Citrulline; N-Acetylornithine; N-Acetyl-L-glutamate; Urea-1-carboxylate; N-Acetyl-L-glutamate 5-semialdehyde; N-(L-Arginino)succinate; N-Acetyl-L-glutamate 5-phosphate; N-Acetyl-L-citrulline; LysW-L-glutamate; LysW-L-glutamyl 5-phosphate; LysW-L-glutamate 5-semialdehyde; LysW-L-ornithine

Modules complete in this genome
  Ornithine biosynthesis, glutamate => ornithine (M00028)
  Arginine biosynthesis, ornithine => arginine (M00844)

Related pathways
  Citrate cycle (TCA cycle); Pyrimidine metabolism; Alanine, aspartate and glutamate metabolism; Arginine and proline metabolism; D-Amino acid metabolism; Nitrogen metabolism
